Pathway: Styrene degradation - Christiangramia forsetii
KEGG pathway gfo00643
Organism: Christiangramia forsetii (Prokaryotes > Bacteria > Bacteroidota > Christiangramia)
Projected from a reference pathway through KEGG orthologs, so not all of it need apply to this organism.
Class: Metabolism > Xenobiotics biodegradation and metabolism

[Reactions]
  Homogentisate => 4-Maleylacetoacetate. Homogentisate + Oxygen <=> 4-Maleylacetoacetate (R02519, EC 1.13.11.5). Catalysed by homogentisate 1,2-dioxygenase: GFO_3171.
  4-Fumarylacetoacetate => Fumarate + Acetoacetate. Acetoacetate + Fumarate <=> 4-Fumarylacetoacetate + H2O (R01364, EC 3.7.1.2). Catalysed by fumarylacetoacetase: GFO_2263.
  3-Vinylcatechol => 2-Hydroxy-6-oxoocta-2,4,7-trienoate. 3-Vinylcatechol + Oxygen <=> 2-Hydroxy-6-oxoocta-2,4,7-trienoate (R05404, EC 1.13.11.2). Catalysed by catechol 2,3-dioxygenase: GFO_2201.

[Compounds on the reference map, across all species]
Fumarate; Acetoacetate; (S)-Lactate; Acrylic acid; Homogentisate; 2-Hydroxy-2,4-pentadienoate; Phenylacetaldehyde; Lactoyl-CoA; Propenoyl-CoA; 4-Maleylacetoacetate; 4-Fumarylacetoacetate; Acrylamide; Acrylonitrile; 2-Phenylacetamide; 3-Hydroxyphenylacetate; 2-Hydroxyphenylacetate; Styrene; Styrene-cis-2,3-dihydrodiol; 3-Vinylcatechol; Phenylacetic acid; 2-Hydroxy-6-oxoocta-2,4,7-trienoate; Phenylacetonitrile; (Z)-Phenylacetaldehyde oxime; (S)-2-Phenyloxirane

[Related pathways]
  Citrate cycle (TCA cycle); Phenylalanine metabolism; Benzoate degradation; Pyruvate metabolism; Propanoate metabolism
